A KEGG organism pathway
Organism: Hyphomicrobium nitrativorans (Prokaryotes > Bacteria > Alphaproteobacteria > Hyphomicrobium)
The steps and any description are KEGG's general ones. This genome's genes are matched to them by orthology.

Reactions:
* Palmitoyl-CoA => Hexadecanoic acid. Palmitoyl-CoA + H2O <=> CoA + Hexadecanoic acid (R01274, EC 3.1.2.2, 3.1.2.20, 3.1.2.-). Catalysed by acyl-CoA thioesterase I: W911_01145, W911_08275; acyl-CoA thioesterase II: W911_02065.

Name of this pathway: Biosynthesis of unsaturated fatty acids - Hyphomicrobium nitrativorans
KEGG pathway hni01040
Class: Metabolism > Lipid metabolism
